# Protein translocation > nucleus > nucleocytoplasmic transport > nuclear pore complex (NPC) > linker subcomplex

Organism: Hordeum vulgare
Source: MapMan bin assignment (PLAZA 5.0)

Protein translocation > nucleus > nucleocytoplasmic transport > nuclear pore complex (NPC) > linker subcomplex > scaffold nucleoporin (NUP93) (1):
- Horvu_MOREX_5H01G133300

Protein translocation > nucleus > nucleocytoplasmic transport > nuclear pore complex (NPC) > linker subcomplex > scaffold nucleoporin (NUP88) (1):
- Horvu_MOREX_2H01G615600

Identifier: 23.5.1.1.3
Parent bin: Protein translocation > nucleus > nucleocytoplasmic transport > nuclear pore complex (NPC)
Child terms with annotated genes: Protein translocation > nucleus > nucleocytoplasmic transport > nuclear pore complex (NPC) > linker subcomplex > scaffold nucleoporin (NUP93) (1); Protein translocation > nucleus > nucleocytoplasmic transport > nuclear pore complex (NPC) > linker subcomplex > scaffold nucleoporin (NUP88) (1)
